# Carbon fixation in photosynthetic organisms - Coprothermobacter proteolyticus
KEGG pathway cpo00710
Organism: Coprothermobacter proteolyticus (Prokaryotes > Bacteria > Coprothermobacterota > Coprothermobacter)
Derived from the reference map by orthology, which does not show that the pathway is active here.
Class: Metabolism > Energy metabolism

[Reductive pentose phosphate cycle (Calvin cycle) (module M00165, partly present)]
Step 1: CO2 + D-Ribulose 1,5-bisphosphate => 3-Phospho-D-glycerate. Reaction R00024. No gene is listed for this step.
Step 2: 3-Phospho-D-glycerate => 3-Phospho-D-glyceroyl phosphate. ATP + 3-Phospho-D-glycerate <=> ADP + 3-Phospho-D-glyceroyl phosphate (R01512, EC 2.7.2.3). Catalysed by phosphoglycerate kinase: pgk (COPRO5265_0729).
Step 3: 3-Phospho-D-glyceroyl phosphate => D-Glyceraldehyde 3-phosphate. D-Glyceraldehyde 3-phosphate + Orthophosphate + NAD+ <=> 3-Phospho-D-glyceroyl phosphate + NADH + H+ (R01061, EC 1.2.1.12). Catalysed by glyceraldehyde 3-phosphate dehydrogenase (phosphorylating): COPRO5265_0728.
Step 4: D-Glyceraldehyde 3-phosphate <=> Glycerone phosphate (R01015, EC 5.3.1.1). Catalysed by triosephosphate isomerase (TIM): COPRO5265_0730.
Step 5: D-Glyceraldehyde 3-phosphate + Glycerone phosphate => D-Fructose 1,6-bisphosphate. D-Fructose 1,6-bisphosphate <=> Glycerone phosphate + D-Glyceraldehyde 3-phosphate (R01068, EC 4.1.2.13). Catalysed by fructose-bisphosphate aldolase, class II: kbaY (COPRO5265_0247).
Step 6: D-Fructose 1,6-bisphosphate => D-Fructose 6-phosphate. Reaction R00762. No gene is listed for this step.
Step 7: D-Fructose 6-phosphate + D-Glyceraldehyde 3-phosphate <=> D-Erythrose 4-phosphate + D-Xylulose 5-phosphate (R01067, EC 2.2.1.1). Catalysed by transketolase: COPRO5265_0387.
Step 8: D-Erythrose 4-phosphate + Glycerone phosphate => Sedoheptulose 1,7-bisphosphate. Sedoheptulose 1,7-bisphosphate <=> Glycerone phosphate + D-Erythrose 4-phosphate (R01829, EC 4.1.2.13). Catalysed by fructose-bisphosphate aldolase, class II: kbaY.
Step 9: From the product of step 7: D-Erythrose 4-phosphate + D-Fructose 6-phosphate => Sedoheptulose 7-phosphate + D-Glyceraldehyde 3-phosphate. Sedoheptulose 7-phosphate + D-Glyceraldehyde 3-phosphate <=> D-Erythrose 4-phosphate + D-Fructose 6-phosphate (R08575, EC 2.2.1.2). Catalysed by transaldolase: COPRO5265_1242.
Step 10: From the product of step 8: Sedoheptulose 1,7-bisphosphate => Sedoheptulose 7-phosphate. Reaction R01845. No gene is listed for this step.
Step 11: Sedoheptulose 7-phosphate + D-Glyceraldehyde 3-phosphate <=> D-Ribose 5-phosphate + D-Xylulose 5-phosphate (R01641, EC 2.2.1.1). Catalysed by transketolase: COPRO5265_0387.
Step 12: D-Ribose 5-phosphate <=> D-Ribulose 5-phosphate (R01056, EC 5.3.1.6). Catalysed by ribose 5-phosphate isomerase B: COPRO5265_0714.
Step 13: From the product of step 11: D-Xylulose 5-phosphate => D-Ribulose 5-phosphate. D-Ribulose 5-phosphate <=> D-Xylulose 5-phosphate (R01529, EC 5.1.3.1). Catalysed by ribulose-phosphate 3-epimerase: COPRO5265_0366.
Step 14: D-Ribulose 5-phosphate => D-Ribulose 1,5-bisphosphate. Reaction R01523. No gene is listed for this step.

[Further reactions]
- Pyruvate => Phosphoenolpyruvate. ATP + Pyruvate + Orthophosphate <=> AMP + Phosphoenolpyruvate + Diphosphate (R00206, EC 2.7.9.1). Catalysed by pyruvate, orthophosphate dikinase: COPRO5265_0495.
- Oxaloacetate => Phosphoenolpyruvate. ATP + Oxaloacetate <=> ADP + Phosphoenolpyruvate + CO2 (R00341, EC 4.1.1.49). Catalysed by phosphoenolpyruvate carboxykinase (ATP): COPRO5265_0282.
